Glycerophospholipid metabolism in Carlito syrichta

Class: Membrane lipid metabolism. Proteins placed by automatic annotation (unreviewed entries).

Member: glycerone-phosphate O-acyltransferase (EC 2.3.1.42). Genes: GNPAT (A0A1U7T1S8)
  dihydroxyacetone phosphate + an acyl-CoA = a 1-acylglycerone 3-phosphate + CoA [RHEA:17657]
  dihydroxyacetone phosphate + hexadecanoyl-CoA = 1-hexadecanoylglycerone 3-phosphate + CoA [RHEA:40715]
